# Chromatin organisation > DNA methylation > cytosine methylation reader activities > methylation reader (MBD1-4/12)

Organism: Chara braunii
Source: MapMan bin assignment (PLAZA 5.0)

Genes assigned to this bin (1):
- CBR_g37407

Identifier: 12.5.4.1
Parent bin: Chromatin organisation > DNA methylation > cytosine methylation reader activities
